Phytyl-PP biosynthesis

Organism: Oryza nivara
Source: Plant Reactome R-ONI-1119602; GO: phytyl diphosphate biosynthetic process (GO:0033521)

Inferred computationally, by protein orthology, from the curated rice pathway; names of forms and residue numbers follow that pathway's proteins.

Part of: Secondary metabolism

Steps in order:

(1) geranylgeranyl diphosphate+NADPH->dihydrogeranylgeranyl-PP+NADP+
Reaction: geranylgeranyl diphosphate + NADPH -> dihydrogeranylgeranyl-PP + NADP+
Compartment: plastid stroma
Catalysed by: ONIVA06G04710, oxidoreductase activity, acting on the CH-CH group of donors, NAD or NADP as acceptor (EC 1.3.1)
Where:
  geranylgeranyl diphosphate = 2-trans,6-trans,10-trans-geranylgeranyl diphosphate
Next: step 2

(2) dihydrogeranylgeranyl-PP+NADPH->tetrahydrogeranylgeranyl-PP+NADP+
Reaction: NADPH + dihydrogeranylgeranyl-PP -> tetrahydrogeranylgeranyl-PP + NADP+
Compartment: plastid stroma
Catalysed by: ONIVA06G04710, oxidoreductase activity, acting on the CH-CH group of donors, NAD or NADP as acceptor (EC 1.3.1)
Next: step 3

(3) tetrahydrogeranylgeranyl-PP+NADPH->phytyl-PP+NADP+
Reaction: tetrahydrogeranylgeranyl-PP + NADPH -> phytyl-PP + NADP+
Compartment: plastid stroma
Catalysed by: ONIVA06G04710, oxidoreductase activity, acting on the CH-CH group of donors, NAD or NADP as acceptor (EC 1.3.1)
Where:
  phytyl-PP = (E)-3,7,11,15-tetramethylhexadec-2-en-1-yl diphosphate

Members (1): ONIVA06G04710